# Cytoskeleton organisation > microtubular network > alpha-beta-Tubulin heterodimer > component alpha-Tubulin

Organism: Oryza alta
Source: MapMan bin assignment (PLAZA 5.0)

Genes assigned to this bin (7):
- GWHGAZTO026455
- GWHGAZTO076365
- GWHGAZTO022818
- GWHGAZTO092211
- GWHGAZTO011137
- GWHGAZTO063001
- GWHGAZTO001209

Identifier: 20.1.1.1
Parent bin: Cytoskeleton organisation > microtubular network > alpha-beta-Tubulin heterodimer
